Pathway: Hormone signaling - Mya arenaria (softshell)
KEGG pathway maea04081
Organism: Mya arenaria (softshell) (Eukaryotes > Animals > other Protostomes > Mollusks)
Projected from a reference pathway through KEGG orthologs, so not all of it need apply to this organism.
Only part of this genome's gene assignments is listed here.
Class: Environmental Information Processing > Signaling molecules and interaction

Interactions and regulation (reference wiring, genes placed by orthology)
* 128222453 [GNAQ] group (128222453 [GNAQ], 128245715 [GNB1], 128228851 [GNB5], 128230618 [GNG7]) activates 128207993 [PLCB].
* Urodilatin activates 128216164 [NPR1] group (128216164 [NPR1], 128216173 [NPR1], 128223499 [NPR1], 128223503 [NPR1], 128232039 [NPR1], 128232080 [NPR1], 128232184 [NPR1], 128232337 [NPR1], 128232879 [NPR1], 128244633 [NPR1]).
* 128216164 [NPR1] group activates 3',5'-Cyclic GMP.
* 3',5'-Cyclic GMP activates 128207423 [PRKG1].
* 128239924 [SSTR2] activates 128242480 [GNAO] group (128242480 [GNAO], 128245715 [GNB1], 128228851 [GNB5], 128230618 [GNG7]).
* 128242480 [GNAO] group inhibits 128231525 [ADCY1] group (128231525 [ADCY1], 128243159 [ADCY2], 128206627 [ADCY6], 128227031 [ADCY9]).
* 128231525 [ADCY1] group activates 3',5'-Cyclic AMP.
* 3',5'-Cyclic AMP activates 128214284 [PKA].
* 128223539 [GNRHR] group (128223539 [GNRHR], 128226155 [GNRHR], 128229062 [GNRHR], 128229302 [GNRHR], 128238941 [GNRHR]) activates 128222453 [GNAQ] group and 128235401 [GNAS] group (128235401 [GNAS], 128245715 [GNB1], 128228851 [GNB5], 128230618 [GNG7]).
* 128235401 [GNAS] group activates 128231525 [ADCY1] group.
* L-Noradrenaline/L-Adrenaline activates 128222778 [ADRA1A]/128223118 [ADRA1A], 128207030 [ADRA2A] group (128207030 [ADRA2A], 128211747 [ADRA2A], 128219449 [ADRA2A], 128222851 [ADRA2A], 128223136 [ADRA2A], 128223473 [ADRA2A], 128224523 [ADRA2A], 128233911 [ADRA2A], 128237105 [ADRA2A], 128243183 [ADRA2A], 128210260 [ADRA2B], 128246901 [ADRA2B]) and 128212095 [ADRB1]/128208063 [ADRB2].
* 128212095 [ADRB1]/128208063 [ADRB2] activates 128235401 [GNAS] group and 128242480 [GNAO] group.
* 128207030 [ADRA2A] group activates 128242480 [GNAO] group.
* 128222778 [ADRA1A]/128223118 [ADRA1A] activates 128222453 [GNAQ] group.
* 128214186 [NPR2] activates 3',5'-Cyclic GMP.
* 128215394 [HCRTR2] group (128215394 [HCRTR2], 128218373 [HCRTR2], 128220659 [HCRTR2], 128220723 [HCRTR2], 128230189 [HCRTR2]) activates 128222453 [GNAQ] group and 128235401 [GNAS] group.
* Dopamine activates 128215393 [DRD5] and 128218687 [DRD2]/128234020 [DRD2].
* 128218687 [DRD2]/128234020 [DRD2] activates 128242480 [GNAO] group.
* 128215393 [DRD5] activates 128235401 [GNAS] group.
* 128211882 [AVP] activates 128240235 [AVPR1A] group (128240235 [AVPR1A], 128241465 [AVPR1A], 128241557 [AVPR1A], 128241705 [AVPR1A], 128241227 [AVPR1B]).
* 128240235 [AVPR1A] group activates 128235401 [GNAS] group.
* 128240945 [OXTR] activates 128222453 [GNAQ] group.
* 128226016 [INS] activates 128228141 [INSR].
* beta-Endorphin activates 128210501 [OPRK1].
* 128210501 [OPRK1] activates 128222453 [GNAQ] group and 128242480 [GNAO] group.
* 128209145 [TSHR] activates 128235401 [GNAS] group and 128222453 [GNAQ] group.
* 128241610 [GHSR] activates 128235401 [GNAS] group and 128222453 [GNAQ] group.
* alpha-Melanotropin/beta-Melanotropin/gamma-Melanotropin activates 128204894 [MC4R].
* 128204894 [MC4R] activates 128235401 [GNAS] group, 128242480 [GNAO] group and 128222453 [GNAQ] group.
* Corticotropin activates 128204894 [MC4R].
* 128204152 [CCKAR] group (128204152 [CCKAR], 128205213 [CCKAR], 128206387 [CCKAR], 128211881 [CCKAR], 128215503 [CCKAR], 128223370 [CCKAR], 128224906 [CCKAR], 128245462 [CCKAR], 128245592 [CCKAR], 128246172 [CCKAR]) activates 128222453 [GNAQ] group and 128245807 [GNA12] group (128245807 [GNA12], 128245715 [GNB1], 128228851 [GNB5], 128230618 [GNG7]).
* Triiodothyronine activates 128241266 [THRA].
* Estradiol-17beta activates 128209852 [ESR1].
* 128218550 [ADIPOR] activates 128216875 [APPL1].
* 128216875 [APPL1] activates 128213837 [STK11].

Genes
* 128244352: type I iodothyronine deiodinase-like [K01562; EC 1.21.99.4]
* 128222877: phosphatidylinositol 3-kinase regulatory subunit gamma-like [K02649]
* 128222778: cholecystokinin receptor type A-like [K04135]
* 128223118: cholecystokinin receptor type A-like isoform X1 [K04135]
* 128207030: rhodopsin, GQ-coupled-like [K04138]
* 128211747: orexin receptor type 2-like [K04138]
* 128219449: 5-hydroxytryptamine receptor 4-like [K04138]
* 128222851: cholecystokinin receptor type A-like [K04138]
* 128223136: cholecystokinin receptor type A-like [K04138]
* 128223473: cholecystokinin receptor type A-like [K04138]
* 128224523: alpha-2A adrenergic receptor-like [K04138]
* 128233911: uncharacterized protein LOC128233911 [K04138]
* 128237105: uncharacterized protein LOC128237105 [K04138]
* 128243183: alpha-2A adrenergic receptor-like [K04138]
* 128210260: cholecystokinin receptor type A-like [K04139]
* 128246901: D(2) dopamine receptor A-like [K04139]
* 128212095: adrenergic receptor beta-1 [K04141]
* 128208063: adrenergic receptor beta-2 [K04142]
* 128218687: 5-hydroxytryptamine receptor 2A-like isoform X1 [K04145]
* 128234020: 5-hydroxytryptamine receptor-like [K04145]
* 128204152: cholecystokinin receptor type A-like [K04194]
* 128205213: annetocin receptor-like [K04194]
* 128206387: rhodopsin, GQ-coupled-like [K04194]
* 128211881: G-protein coupled receptor 84-like [K04194]
* 128215503: QRFP-like peptide receptor [K04194]
* 128223370: nematocin receptor 2-like [K04194]
* 128224906: neuromedin-U receptor 2-like [K04194]
* 128245462: cholecystokinin receptor-like [K04194]
* 128245592: cholecystokinin receptor type A-like [K04194]
* 128246172: cholecystokinin receptor-like [K04194]
* 128204894: melanocortin 4 receptor [K04202]
* 128210501: FMRFamide receptor-like [K04214]
* 128239924: somatostatin receptor 2 [K04218]
* 128240235: cephalotocin receptor 1-like isoform X1 [K04226]
* 128241465: cephalotocin receptor 1-like isoform X1 [K04226]
* 128241557: cephalotocin receptor 1-like [K04226]
* 128241705: cephalotocin receptor 1-like [K04226]
* 128241227: arginine vasopressin receptor 1B [K04227]
* 128240945: oxytocin receptor [K04229]
* 128215394: orexin/Hypocretin receptor type 1-like [K04239]
* 128218373: neuromedin-U receptor 1-like isoform X1 [K04239]
* 128220659: cholecystokinin receptor type A-like [K04239]
* 128220723: orexin receptor type 2-like [K04239]
* 128230189: orexin receptor type 2-like isoform X1 [K04239]
* 128209145: thyrotropin receptor [K04249]
* 128223539: gonadotropin-releasing hormone receptor-like [K04280]
* 128226155: gonadotropin-releasing hormone receptor-like [K04280]
* 128229062: adipokinetic hormone/corazonin-related peptide receptor variant I-like [K04280]
* 128229302: gonadotropin-releasing hormone receptor-like [K04280]
* 128238941: chemerin-like receptor 2 [K04280]
* 128241610: somatostatin receptor type 4-like [K04284]
* 128214284: protein kinase A [K04345; EC 2.7.11.11]
* 128245807: guanine nucleotide-binding protein subunit alpha-12 [K04346]
* 128226016: insulin [K04526]
* 128228141: insulin receptor [K04527; EC 2.7.10.1]
* 128242480: guanine nucleotide-binding protein G(o) subunit alpha [K04534]
* 128245715: guanine nucleotide-binding protein G(I)/G(S)/G(T) subunit beta-1 [K04536]
* 128228851: guanine nucleotide-binding protein subunit beta-5 [K04539]
* 128230618: guanine nucleotide-binding protein G(I)/G(S)/G(O) subunit gamma-7 [K04543]
* 128235401: guanine nucleotide-binding protein G(s) subunit alpha-like [K04632]
* 128222453: guanine nucleotide-binding protein G(q) subunit alpha isoform X1 [K04634]
* 128240734: activin receptor type-1 [K04675; EC 2.7.11.30]
* 128211882: arginine vasopressin [K05242]
* 128237020: insulin-like growth factor 1 [K05459]
* 128241266: thyroid hormone receptor alpha [K05547]
* 128215393: dopamine receptor D5 [K05840]
* 128207993: 1-phosphatidylinositol 4,5-bisphosphate phosphodiesterase beta-4-like isoform X1 [K05858; EC 3.1.4.11]
* 128218550: adiponectin receptor protein 1-like [K07297]
* 128213837: serine/threonine-protein kinase 11 [K07298; EC 2.7.11.1]
* 128207423: cGMP-dependent protein kinase 1-like isoform X1 [K07376; EC 2.7.11.12]
* 128231525: adenylate cyclase 1 [K08041; EC 4.6.1.1]
* 128243159: adenylate cyclase 2 [K08042; EC 4.6.1.1]
* 128206627: adenylate cyclase 6 [K08046; EC 4.6.1.1]
* 128227031: adenylate cyclase 9 [K08049; EC 4.6.1.1]
* 128237354: MFS transporter, MCT family, solute carrier family 16 (monocarboxylic acid transporters), member 10 [K08187]
* 128209852: estrogen receptor alpha [K08550]
* 128216875: DCC-interacting protein 13 alpha [K08733]
* 128233517: signal transducer and activator of transcription 5B [K11224]
* 128216164: atrial natriuretic peptide receptor 1-like [K12323; EC 4.6.1.2]
* 128216173: atrial natriuretic peptide receptor 1-like [K12323; EC 4.6.1.2]
* 128223499: atrial natriuretic peptide receptor 1-like [K12323; EC 4.6.1.2]
* 128223503: atrial natriuretic peptide receptor 1-like [K12323; EC 4.6.1.2]
* 128232039: atrial natriuretic peptide receptor 2-like isoform X1 [K12323; EC 4.6.1.2]
* 128232080: atrial natriuretic peptide receptor 1-like [K12323; EC 4.6.1.2]
* 128232184: atrial natriuretic peptide receptor 1-like isoform X1 [K12323; EC 4.6.1.2]
* 128232337: atrial natriuretic peptide receptor 1-like [K12323; EC 4.6.1.2]
* 128232879: atrial natriuretic peptide receptor 1-like [K12323; EC 4.6.1.2]
* 128244633: atrial natriuretic peptide receptor 1-like [K12323; EC 4.6.1.2]
* 128214186: atrial natriuretic peptide receptor 1-like [K12324; EC 4.6.1.2]
* 128208402: bone morphogenetic protein receptor type-1B [K13578; EC 2.7.11.30]
* 128208700: ferroxidase HEPHL1-like [K14735; EC 1.16.3.1]
* 128223504: ferroxidase HEPHL1-like [K14735; EC 1.16.3.1]
* 128246463: hephaestin-like [K14735; EC 1.16.3.1]
* 128227131: mothers against decapentaplegic homolog 5 [K16790]
